AGORA2 Aliivibrio fischeri MJ11: Heme synthesis
Organism: Aliivibrio fischeri MJ11
8 reactions and 7 genes.

1. Ferrochelatase, Cytosol (FCLTc)
   Fe2+ + Protoporphyrin → 2 H+ + Protoheme  (cytosol)
   Genes: Aliivibrio_fischeri_MJ11__.RAST.CDS.787
   MetaNetX MNXR70157

2. glutamate-1-semialdehyde aminotransferase (G1SAT), EC 5.4.3.8
   L-Glutamate 1-semialdehyde ⇌ 5-Amino-4-oxopentanoate  (cytosol)
   Genes: Aliivibrio_fischeri_MJ11__.RAST.CDS.2179
   MetaNetX MNXR2422

3. Porphobilinogen Synthase (PPBNGS), EC 4.2.1.24
   2 5-Amino-4-oxopentanoate → 2 H2O + H+ + Porphobilinogen  (cytosol)
   Genes: Aliivibrio_fischeri_MJ11__.RAST.CDS.51
   Rhea 24067; KEGG R00036; MetaNetX MNXR103095

4. Hydroxymethylbilane Synthase (HMBS), EC 2.5.1.61, 4.3.1.8
   H2O + 4 Porphobilinogen → Hydroxymethylbilane + 4 Ammonium  (cytosol)
   Genes: Aliivibrio_fischeri_MJ11__.RAST.CDS.63
   Rhea 13188; KEGG R00084; MetaNetX MNXR100658

5. Uroporphyrinogen-Iii Synthase (UPP3S), EC 4.2.1.75
   Hydroxymethylbilane → H2O + Uroporphyrinogen III  (cytosol)
   Genes: Aliivibrio_fischeri_MJ11__.RAST.CDS.62
   KEGG R03165; MetaNetX MNXR105139

6. Uroporphyrinogen Decarboxylase (Uroporphyrinogen Iii) (UPPDC1), EC 4.1.1.37
   4 H+ + Uroporphyrinogen III → 4 CO2 + Coproporphyrinogen III  (cytosol)
   Genes: Aliivibrio_fischeri_MJ11__.RAST.CDS.2440
   KEGG R03197; MetaNetX MNXR105140

7. Coproporphyrinogen Oxidase (O2 Required) (CPPPGO), EC 1.3.3.3
   Coproporphyrinogen III + 2 H+ + O2 → 2 CO2 + 2 H2O + Protoporphyrinogen IX  (cytosol)
   Genes: Aliivibrio_fischeri_MJ11__.RAST.CDS.3166
   Rhea 18260; KEGG R03220; MetaNetX MNXR96880

8. uroporphyrinogen decarboxylase (uroporphyrinogen I) (UPPDC2b), EC 4.1.1.37
   UroporphyrinogenI + 4 H+ → 4 CO2 + Coproporphyrinogen I  (cytosol)
   Genes: Aliivibrio_fischeri_MJ11__.RAST.CDS.2440
   MetaNetX MNXR5289

Genes: Aliivibrio_fischeri_MJ11__.RAST.CDS.3166, Aliivibrio_fischeri_MJ11__.RAST.CDS.787, Aliivibrio_fischeri_MJ11__.RAST.CDS.2179, Aliivibrio_fischeri_MJ11__.RAST.CDS.63, Aliivibrio_fischeri_MJ11__.RAST.CDS.51, Aliivibrio_fischeri_MJ11__.RAST.CDS.62, Aliivibrio_fischeri_MJ11__.RAST.CDS.2440